EMBL GEMs Nitrosospira briensis C 128, a genome-scale metabolic model of Nitrosospira briensis C 128: subsystems with one or two reactions
The model file names no subsystems; reactions are grouped by the subsystem or pathway that their identifiers have in BiGG, VMH, KEGG or MetaCyc, so a group may be only a fragment of its pathway.

Tyrosine metabolism
1. 4 carboxy 2 hydroxymuconate 6 semialdehyde dehydrogenase, EC 1.2.1.60
   H2O + NAD+ + 2-Hydroxy-5-carboxymethylmuconate-Semialdehyde → 2 H+ + NADH + 5-Carboxymethyl-2-hydroxymuconate  (cytosol)
2. 5 carboxymethyl 2 hydroxymuconate delta isomerase, EC 5.3.3.10
   5-Carboxymethyl-2-hydroxymuconate → 5-Carboxy-2-oxohept-3-enedioate  (cytosol)

Aminosugars metabolism
1. Phosphoacetylglucosamine mutase, EC 5.4.2.3
   N-Acetyl-D-glucosamine 6-phosphate ⇌ N-Acetyl-D-glucosamine 1-phosphate  (cytosol)

Fatty Acid Degradation
1. Acyl-CoA dehydrogenase (hexanoyl-CoA), EC 1.3.1.44
   H+ + Trans-Hex-2-enoyl-CoA + NADH → Hexanoyl-CoA (n-C6:0CoA) + NAD+  (cytosol)
   Genes: WP_025041459.1
2. Fatty acid  CoA ligase  tetradecanoate
   ATP + CoA + Tetradecanoate (n-C14:0) → AMP + Diphosphate + Tetradecanoyl-CoA (n-C14:0CoA)  (cytosol)
   Genes: WP_025039665.1 or WP_025039976.1

Nucleotides and nucleic acids
1. Deoxycytidine kinase, EC 2.7.1.145, 2.7.1.213, 2.7.1.74
   ATP + Deoxycytidine → ADP + DCMP + H+  (cytosol)
2. Deoxyinosine kinase
   ATP + Deoxyinosine → ADP + DIMP  (cytosol)
   Genes: WP_025040735.1

Purine synthesis
1. Adenosine kinase
   Adenosine + GTP → AMP + GDP + H+  (cytosol)
   Genes: WP_025042140.1
2. Adenosine kinase
   Adenosine + DGTP → AMP + DGDP + H+  (cytosol)
   Genes: WP_025042140.1

Coenzymes and prosthetic groups
1. 4 amino 5 hydroxymethyl 2 methylpyrimidine synthetase
   5-amino-1-(5-phospho-D-ribosyl)imidazole + H2O → 4-Amino-5-hydroxymethyl-2-methylpyrimidine + Glycolaldehyde + 0.5 O2 + Phosphate  (cytosol)
   Genes: WP_025041917.1

Purine metabolism (De novo)
1. Phosphoribosylaminoimidazole carboxylase  ATP dependent
   5-amino-1-(5-phospho-D-ribosyl)imidazole + ATP + CO2 + H2O → 5-amino-1-(5-phospho-D-ribosyl)imidazole-4-carboxylate + ADP + 2 H+ + Phosphate  (cytosol)
   Genes: WP_025040370.1 and WP_025040371.1

TCA cycle
1. Pyruvate dehydrogenase (dihydrolipoamide dehydrogenase) reversible, EC 1.8.1.4
   NAD+ + Dihydrolipoamide → H+ + NADH + Lipoamide  (cytosol)
   Genes: WP_025040758.1 or WP_025041062.1 or WP_025041768.1
2. Oxoglutarate dehydrogenase (lipoamide), EC 1.2.4.2
   2-Oxoglutarate + H+ + Lipoamide ⇌ CO2 + S Succinyldihydrolipoamide  (cytosol)
   Genes: WP_025040756.1

Amino Acid Metabolism
1. L-alanine dehydrogenase, EC 1.4.1.1
   L-Alanine + H2O + NAD+ → H+ + NADH + Ammonium + Pyruvate  (cytosol)
   Genes: WP_025041964.1
2. Ornithine transacetylase, EC 2.3.1.35
   N2-Acetyl-L-ornithine + L-Glutamate ⇌ N-Acetyl-L-glutamate + Ornithine  (cytosol)
   Genes: WP_025039564.1 or WP_025040616.1

Stickland Reaction
1. D-alanine transaminase, EC 2.6.1.21
   2-Oxoglutarate + D-Alanine ⇌ D-Glutamate + Pyruvate  (cytosol)
   Genes: WP_025042059.1

Redox Metabolism
1. Aldehyde dehydrogenase  formaldehyde  NAD, EC 1.2.1.46
   Formaldehyde + H2O + NAD+ → Formate + 2 H+ + NADH  (cytosol)
   Genes: WP_025039568.1 or WP_025039581.1

beta-Alanine metabolism
1. B alanine pyruvate aminotransferase, EC 2.6.1.18
   Beta-Alanine + Pyruvate ⇌ L-Alanine + Malonate semialdehyde  (cytosol)

Sulfur metabolism
1. Adenosine 5'-phosphosulfate reductase;, EC 1.8.4.10
   Adenosine 5'-phosphosulfate + Reduced thioredoxin → AMP + 2 H+ + Sulfite + Oxidized thioredoxin  (cytosol)
   Genes: WP_025041972.1
2. Sulfite reductase (NADPH2), EC 1.8.1.2
   5 H+ + 3 NADPH + Sulfite → 3 H2O + Hydrogen sulfide + 3 NADP+  (cytosol)
   Genes: WP_025039820.1 and WP_025041973.1

Cellulose Metabolism
1. Cellobiose phosphorylase, EC 2.4.1.20
   Phosphate + Cellobiose ⇌ D-Glucose 1-phosphate + D-Glucose  (cytosol)
   Genes: WP_082204589.1

Nucleotide Metabolism
1. CMP deaminase, EC 3.5.4.12
   CMP + H+ + H2O → Ammonium + UMP  (cytosol)
   Genes: WP_025040020.1
2. 5-Methylcytosine aminohydrolase, EC 3.5.4.1
   H+ + H2O + 5-Methylcytosine ⇌ Ammonium + Thymine  (cytosol)
   Genes: WP_025039539.1

cyanophycin metabolism
1. Cyanophycinase
   2 H2O + Cyanophycin (multi-Larginyl-poli [L--aspartic acid]) polimer (n+2) → L-Arginine + L-Aspartate + Cyanophycin (multi-Larginyl-poli [L--aspartic acid]) polimer (n)  (cytosol)
2. Cyanophycin sinthetase
   L-Arginine + L-Aspartate + 2 ATP + Cyanophycin (multi-Larginyl-poli [L--aspartic acid]) polimer (n) → 2 ADP + 2 H+ + 2 Phosphate + Cyanophycin (multi-Larginyl-poli [L--aspartic acid]) polimer (n+2)  (cytosol)
   Genes: WP_025041883.1

Membrane bioenergetics
1. Menauinol oxidase  72 protons
   4 H+ [cytosol] + 0.5 O2 [cytosol] + Menaquinol 7 [cytosol] → H2O [cytosol] + 4 H+ [extracellular space] + Menaquinone 7 [cytosol]
2. NADH dehydrogenase  Menaquinone 7  no proton
   H+ + NADH + Menaquinone 7 → NAD+ + Menaquinol 7  (cytosol)
   Genes: WP_025042181.1

Glycerolipid metabolism
1. Dihydroxyacetone kinase, EC 2.7.1.29
   ATP + Dihydroxyacetone → ADP + Dihydroxyacetone phosphate + H+  (cytosol)
   Genes: WP_025040149.1
2. D-Glyceraldehyde dehydrogenase, EC 1.2.1.3
   D-Glyceraldehyde + H2O + NAD+ → (R)-Glycerate + 2 H+ + NADH  (cytosol)
   Genes: WP_025039568.1

Pyrimidine catabolism
1. Dihydrouracil dehydrogenase (NADP), EC 1.3.1.2
   5,6-dihydrouracil + NADP+ ⇌ H+ + NADPH + Uracil  (cytosol)
   Genes: WP_025041808.1

Fructose and mannose metabolism
1. D Fructose 1 phosphate D glyceraldehyde 3 phosphate lyase, EC 4.1.2.13
   D-Fructose 1-phosphate ⇌ Dihydroxyacetone phosphate + D-Glyceraldehyde  (cytosol)
   Genes: WP_025041246.1

Putative Transporters
1. D-glucarate transport via proton symport, reversible
   D-Glucarate [extracellular space] + H+ [extracellular space] ⇌ D-Glucarate [cytosol] + H+ [cytosol]
2. 3-phenylpropionate transport via proton symport, reversible
   H+ [extracellular space] + Phenylpropanoate [extracellular space] ⇌ H+ [cytosol] + Phenylpropanoate [cytosol]
   Genes: WP_025041601.1

Calvin cycle/Pentose phosphate pathway
1. Glyoxalase I; Ni-dependent, EC 4.4.1.5
   (R)-S-Lactoylglutathione ⇌ Reduced glutathione + Methylglyoxal  (cytosol)
   Genes: WP_025042100.1
2. Phosphoribulokinase, EC 2.7.1.19
   ATP + D-Ribulose 5-phosphate → ADP + H+ + D-Ribulose 1,5-bisphosphate  (cytosol)

Glutathione metabolism
1. Glutathione hydralase (periplasmic), EC 3.4.19, 3.4.19.13
   Reduced glutathione + H2O → Cys-Gly + L-Glutamate  (cytosol)

Butanoate metabolism
1. HCO3 equilibration reaction, EC 4.2.1.1
   CO2 + H2O ⇌ H+ + Bicarbonate  (cytosol)
   Genes: WP_025039570.1 or WP_025040270.1 or WP_036574395.1 (can also be spontaneous)

Central Metabolism
1. Isobutyryl-CoA mutase, EC 5.4.99.13
   Butanoyl-CoA ⇌ Isobutyryl-CoA  (cytosol)
2. Inositol 2-dehydrogenase, EC 1.1.1.18
   Myo-Inositol + NAD+ → H+ + NADH + 2-Inosose  (cytosol)
   Genes: WP_025041216.1

Channel-type facilitator
1. Potassium transport out via proton antiport
   Potassium [cytosol] + H+ [extracellular space] → H+ [cytosol] + Potassium [extracellular space]
   Genes: WP_025040057.1 or WP_025040058.1 or WP_025040060.1 or WP_025040062.1

Starch and sucrose metabolism
1. Alpha glucosidase, EC 3.2.1.20
   H2O + Maltose → 2 D-Glucose  (cytosol)
   Genes: WP_025039577.1

Polyprenyl Metabolism
1. 2C-methyl-D-erythritol 2,4 cyclodiphosphate dehydratase
   2-C-methyl-D-erythritol 2,4-cyclodiphosphate + H+ → 1-hydroxy-2-methyl-2-(E)-butenyl 4-diphosphate + H2O  (cytosol)
   Genes: WP_025041678.1

Vitamins and Cofactor Biosynthesis
1. 2C-methyl-D-erythritol 2,4 cyclodiphosphate dehydratase
   2-C-methyl-D-erythritol 2,4-cyclodiphosphate + H+ + Ferredoxin (reduced form 4:2) → 1-hydroxy-2-methyl-2-(E)-butenyl 4-diphosphate + H2O + Ferredoxin (oxidized form 4:2)  (cytosol)
   Genes: WP_025041678.1
2. Phosphopantothenate-cysteine ligase, EC 6.3.2.5
   D-4'-Phosphopantothenate + CTP + L-Cysteine → N-((R)-4-Phosphopantothenoyl)-L-cysteine + CDP + H+ + Phosphate  (cytosol)
   Genes: WP_025041119.1

Inositol phosphate metabolism
1. Myo Inositol 1 phosphate synthase, EC 5.5.1.4
   D-Glucose 6-phosphate → 1D-myo-Inositol 1-phosphate  (cytosol)

1 2 Propanediol Catabolism
1. Methylmalonate-semialdehyde dehydrogenase (propanol), EC 1.2.1.87
   CoA + NAD+ + Propanal ⇌ H+ + NADH + Propanoyl-CoA  (cytosol)

Oxidoreduction of electron transfer metabolites
1. NADH dehydrogenase (ubiquinone-8 & 3.5 protons), EC 1.6.5.3
   4.5 H+ [cytosol] + NADH [cytosol] + Ubiquinone-8 [cytosol] → NAD+ [cytosol] + Ubiquinol-8 [cytosol] + 3.5 H+ [extracellular space]
   Genes: WP_025040706.1 and WP_025040707.1 and WP_025040709.1 and WP_025040710.1 and WP_025040711.1 and WP_025040712.1 and WP_025040713.1 and WP_025040714.1 and WP_025040715.1 and WP_025040716.1 and WP_036575436.1 and WP_036575529.1 and WP_082204674.1

NAD Metabolism
1. Nicotinate-mononucleotide adenylyltransferase, EC 6.3.5.1
   ATP + Deamino-NAD+ + L-Glutamine + H2O → AMP + L-Glutamate + H+ + NAD+ + Diphosphate  (cytosol)
   Genes: WP_025040871.1

Nicotinate and nicotinamide metabolism
1. NAPRTase, EC 2.4.2.11
   H+ + Nicotinate + 5-Phospho-alpha-D-ribose 1-diphosphate → Nicotinate D-ribonucleotide + Diphosphate  (cytosol)
   Genes: WP_025040689.1

Other
1. Ammomnium proton dissociation
   H+ + Ammonia ⇌ Ammonium  (cytosol)
   Genes: none (spontaneous)

Biomass and maintenance functions
1. Nucleoside-triphosphatase (ATP), EC 3.6.4.9
   ATP + H2O → ADP + H+ + Phosphate  (cytosol)
   Genes: WP_025040488.1 or WP_025041872.1 or WP_082204675.1
2. ATP maintenance requirement, EC 3.6.1.15, 3.6.1.3, 3.6.1.5
   ATP + H2O → ADP + H+ + Phosphate  (cytosol)
   Genes: none (spontaneous)

Nitrite metabolism
1. NTRARz
   Nitrate + Reduced thioredoxin → H2O + Nitrite + Oxidized thioredoxin  (cytosol)
   Genes: WP_025041697.1

Gluconeogenesis
1. Pyruvate dehydrogenase (lipoamide), EC 1.2.4.1
   H+ + Pyruvate + Lipoamide → CO2 + S-Acetyldihydrolipoamide  (cytosol)
   Genes: WP_025041275.1
2. Pyruvate dehydrogenase (dihydrolipoamide) reversible, EC 2.3.1.12
   CoA + S-Acetyldihydrolipoamide ⇌ Acetyl-CoA + Dihydrolipoamide  (cytosol)
   Genes: WP_025041274.1

Respiration
1. Polyphosphate kinase
   ATP + Diphosphate → ADP + Inorganic triphosphate  (cytosol)
   Genes: WP_025039629.1 or WP_025041248.1
2. Polyphosphate kinase
   ATP + Phosphate → ADP + Diphosphate  (cytosol)
   Genes: WP_025039629.1

Carbon fixation
1. Ribulose-bisphosphate carboxylase, EC 4.1.1.39
   O2 + D-Ribulose 1,5-bisphosphate → 2-Phosphoglycolate + 3-Phospho-D-glycerate + 2 H+  (cytosol)
   Genes: WP_025040297.1 and WP_025040298.1

Glycine, serine and threonine metabolism
1. SER AL, EC 4.3.1.19
   L-Serine → H+ + Pyruvate + Ammonia  (cytosol)
   Genes: WP_025040540.1

Glycogen and sucrose metabolism
1. Sucrose phosphate synthase, EC 2.4.1.14
   D-Fructose 6-phosphate + UDPglucose → H+ + Sucrose 6-phosphate + UDP  (cytosol)
   Genes: WP_025041898.1
2. Sucrose-phosphate phosphatase, EC 3.1.3.24
   H2O + Sucrose 6-phosphate → Phosphate + Sucrose  (cytosol)

FUM transport
1. Succinate:fumarate antiporter
   Succinate [cytosol] + Fumarate [extracellular space] ⇌ Fumarate [cytosol] + Succinate [extracellular space]
   Genes: WP_025039621.1

Cofactor and Prosthetic Group Metabolism
1. Hydrogen peroxide reductase (thioredoxin), EC 1.11.1.16
   Hydrogen peroxide + Reduced thioredoxin → 2 H2O + Oxidized thioredoxin  (cytosol)
   Genes: WP_025041072.1 and WP_082204690.1

Tryptophan metabolism
1. Tryptophan transaminase, EC 2.6.1.27
   2-Oxoglutarate + L-Tryptophan ⇌ L-Glutamate + Indolepyruvate  (cytosol)
   Genes: WP_025041654.1 or WP_025042268.1

Aminosugar metabolism
1. UDP-N-acetyl-D-glucosamine 2-epimerase (Hydrolysis), EC 5.1.3.7
   H2O + UDP-N-acetyl-D-glucosamine → N-Acetyl-D-mannosamine + H+ + UDP  (cytosol)
   Genes: WP_025041716.1

UREA CYCLE
1. Urease, EC 3.5.1.5
   2 H+ + H2O + Urea → CO2 + 2 Ammonium  (cytosol)
   Genes: WP_025039556.1 and WP_025039557.1 and WP_025039558.1